Tropane, piperidine and pyridine alkaloid biosynthesis in Brucella ovis (strain ATCC 25840 / 63/290 / NCTC 10512)
Subsystem of Path2Models BMID000000141488, a genome-scale metabolic model of Brucella ovis (strain ATCC 25840 / 63/290 / NCTC 10512). It holds 3 reactions and 6 genes.
The model assigns no subsystems; reactions are grouped by the KEGG pathway of their KEGG reaction, so a group may be only a fragment of its pathway. Arrows are two-way because the pipeline did not curate directions.

- 2-oxoglutarate + L-phenylalanine <=> keto-phenylpyruvate + L-glutamate in the intracellular. L-Phenylalanine:2-oxoglutarate aminotransferase (EC 2.6.1.1, 2.6.1.24, 2.6.1.42, 2.6.1.5, 2.6.1.57, 2.6.1.58, 2.6.1.60, 2.6.1.7, 2.6.1.9), encoded by BOV_RS03160 [BOV_0630] or hisC [BOV_1912] or BOV_RS07145 [BOV_1448] or MetaCyc_GH2V_1447_MONOMER.
- pyruvate + L-phenylalanine <=> keto-phenylpyruvate + L-alanine zwitterion in the intracellular. L-phenylalanine:pyruvate aminotransferase (EC 2.6.1.58), encoded by BOV_RS03160 [BOV_0630] or BOV_RS07145 [BOV_1448] or hisC [BOV_1912].
- NH4(+) + sym-homospermidinium(3+) <=> 2 putrescine in the intracellular. putrescine:putrescine 4-aminobutyltransferase (ammonia-forming) (EC 2.5.1.44), encoded by BOV_RS10705 [BOV_A0073] or MetaCyc_GH2V_2168_MONOMER.

Genes: BOV_RS03160, hisC, BOV_RS07145, MetaCyc_GH2V_1447_MONOMER, BOV_RS10705, MetaCyc_GH2V_2168_MONOMER